Pathway: Lipoic acid metabolism - Pseudopropionibacterium propionicum
KEGG pathway ppc00785
Organism: Pseudopropionibacterium propionicum (Prokaryotes > Bacteria > Actinomycetota > Arachnia)
The steps and any description are KEGG's general ones. This genome's genes are matched to them by orthology.
Class: Metabolism > Metabolism of cofactors and vitamins

[Pyruvate oxidation, pyruvate => acetyl-CoA (module M00307, complete in this genome)]
1. Pyruvate + Thiamin diphosphate => 2-(alpha-Hydroxyethyl)thiamine diphosphate. Pyruvate + Thiamin diphosphate <=> 2-(alpha-Hydroxyethyl)thiamine diphosphate + CO2 (R00014, EC 1.2.4.1). Catalysed by pyruvate dehydrogenase E1 component: aceE (HMPREF9154_1491).
2. 2-(alpha-Hydroxyethyl)thiamine diphosphate + Enzyme N6-(lipoyl)lysine <=> [Dihydrolipoyllysine-residue acetyltransferase] S-acetyldihydrolipoyllysine + Thiamin diphosphate (R03270, EC 1.2.4.1). Catalysed by pyruvate dehydrogenase E1 component: aceE.
3. [Dihydrolipoyllysine-residue acetyltransferase] S-acetyldihydrolipoyllysine => Acetyl-CoA + Enzyme N6-(dihydrolipoyl)lysine. Acetyl-CoA + Enzyme N6-(dihydrolipoyl)lysine <=> CoA + [Dihydrolipoyllysine-residue acetyltransferase] S-acetyldihydrolipoyllysine (R02569, EC 2.3.1.12). Catalysed by pyruvate dehydrogenase E2 component (dihydrolipoyllysine-residue acetyltransferase): HMPREF9154_0644, sucB (HMPREF9154_2104).
  Alternative to steps 1-3: Pyruvate => Acetyl-CoA. Pyruvate + CoA + NAD+ <=> Acetyl-CoA + CO2 + NADH + H+ (R00209, EC 1.2.1.104). Catalysed by pyruvate dehydrogenase E1 component: aceE; dihydrolipoyl dehydrogenase: lpdA_2 (HMPREF9154_1580), lpdA_1 (HMPREF9154_0645), HMPREF9154_2102; pyruvate dehydrogenase E2 component (dihydrolipoyllysine-residue acetyltransferase): HMPREF9154_0644, sucB. Alternatively: 2 Reduced ferredoxin + Acetyl-CoA + CO2 + 2 H+ <=> 2 Oxidized ferredoxin + Pyruvate + CoA (R01196, EC 1.2.7.1). Catalysed by pyruvate-ferredoxin/flavodoxin oxidoreductase: nifJ (HMPREF9154_0751). Alternatively: Pyruvate + CoA + Oxidized flavodoxin <=> Acetyl-CoA + CO2 + Reduced flavodoxin (R10866, EC 1.2.8.1). Catalysed by pyruvate-ferredoxin/flavodoxin oxidoreductase: nifJ.
4. Enzyme N6-(dihydrolipoyl)lysine <=> Enzyme N6-(lipoyl)lysine. Enzyme N6-(dihydrolipoyl)lysine + NAD+ <=> Enzyme N6-(lipoyl)lysine + NADH + H+ (R07618, EC 1.8.1.4). Catalysed by dihydrolipoyl dehydrogenase: lpdA_2, lpdA_1, HMPREF9154_2102.

[Lipoic acid biosynthesis, plants and bacteria, octanoyl-ACP => dihydrolipoyl-E2/H (module M00881, complete in this genome)]
1. Octanoyl-[acp] => [Lipoyl-carrier protein E2]-N6-octanoyl-L-lysine. Octanoyl-[acp] + Lipoyl-carrier protein E2 <=> [Lipoyl-carrier protein E2]-N6-octanoyl-L-lysine + Acyl-carrier protein (R12427, EC 2.3.1.181). Catalysed by lipoyl(octanoyl) transferase: lipB (HMPREF9154_1240).
2. [Lipoyl-carrier protein E2]-N6-octanoyl-L-lysine => Enzyme N6-(dihydrolipoyl)lysine. [Lipoyl-carrier protein E2]-N6-octanoyl-L-lysine + [Fe-S] cluster scaffold protein carrying a [4Fe-4S]2+ cluster + 2 S-Adenosyl-L-methionine + 2 Reduced [2Fe-2S] ferredoxin + 8 H+ <=> Enzyme N6-(dihydrolipoyl)lysine + [Fe-S] cluster scaffold protein + 2 Hydrogen sulfide + 4 Fe2+ + 2 L-Methionine + 2 5'-Deoxyadenosine + 2 Oxidized [2Fe-2S] ferredoxin (R12423, EC 2.8.1.8). Catalysed by lipoyl synthase: HMPREF9154_1239.
3. From the substrate of step 1: Octanoyl-[acp] => [Glycine cleavage system H]-N6-octanoyl-L-lysine. Octanoyl-[acp] + Glycine cleavage system H <=> [Glycine cleavage system H]-N6-octanoyl-L-lysine + Acyl-carrier protein (R12428, EC 2.3.1.181). Catalysed by lipoyl(octanoyl) transferase: lipB.
4. [Glycine cleavage system H]-N6-octanoyl-L-lysine => Dihydrolipoylprotein. [Glycine cleavage system H]-N6-octanoyl-L-lysine + [Fe-S] cluster scaffold protein carrying a [4Fe-4S]2+ cluster + 2 S-Adenosyl-L-methionine + 2 Reduced [2Fe-2S] ferredoxin + 8 H+ <=> Dihydrolipoylprotein + [Fe-S] cluster scaffold protein + 2 Hydrogen sulfide + 4 Fe2+ + 2 L-Methionine + 2 5'-Deoxyadenosine + 2 Oxidized [2Fe-2S] ferredoxin (R12424, EC 2.8.1.8). Catalysed by lipoyl synthase: HMPREF9154_1239.

[Glycine cleavage system (module M00621, complete in this genome)]
1. Glycine + Lipoylprotein <=> [Protein]-S8-aminomethyldihydrolipoyllysine + CO2 (R03425, EC 1.4.4.2). Catalysed by glycine cleavage system P protein (glycine dehydrogenase): gcvP (HMPREF9154_1903).
2. [Protein]-S8-aminomethyldihydrolipoyllysine + Tetrahydrofolate <=> Dihydrolipoylprotein + 5,10-Methylenetetrahydrofolate + Ammonia (R04125, EC 2.1.2.10). Catalysed by glycine cleavage system T protein (aminomethyltransferase): gcvT (HMPREF9154_1901).
3. Dihydrolipoylprotein <=> Lipoylprotein. Dihydrolipoylprotein + NAD+ <=> Lipoylprotein + NADH + H+ (R03815, EC 1.8.1.4). Catalysed by dihydrolipoyl dehydrogenase: lpdA_2, lpdA_1, HMPREF9154_2102.
4. From the substrate of step 2: Glycine + Tetrahydrofolate => Ammonia + 5,10-Methylenetetrahydrofolate. Glycine + Tetrahydrofolate + NAD+ <=> 5,10-Methylenetetrahydrofolate + Ammonia + CO2 + NADH + H+ (R01221, EC 1.4.1.27). Catalysed by glycine cleavage system P protein (glycine dehydrogenase): gcvP; dihydrolipoyl dehydrogenase: lpdA_2, lpdA_1, HMPREF9154_2102; glycine cleavage system T protein (aminomethyltransferase): gcvT; glycine cleavage system H protein: gcvH (HMPREF9154_1902).

[Further reactions]
  Links Enzyme N6-(dihydrolipoyl)lysine + 2-Methylpropanoyl-CoA and [Dihydrolipoyllysine-residue (2-methylpropanoyl)transferase] S-(2-methylpropanoyl)dihydrolipoyllysine. 2-Methylpropanoyl-CoA + Enzyme N6-(dihydrolipoyl)lysine <=> CoA + [Dihydrolipoyllysine-residue (2-methylpropanoyl)transferase] S-(2-methylpropanoyl)dihydrolipoyllysine (R02662, EC 2.3.1.168). Catalysed by 2-oxoisovalerate dehydrogenase E2 component (dihydrolipoyl transacylase): HMPREF9154_0328.
  Links Enzyme N6-(dihydrolipoyl)lysine + (S)-2-Methylbutanoyl-CoA and [Dihydrolipoyllysine-residue (2-methylpropanoyl)transferase] S-(2-methylbutanoyl)dihydrolipoyllysine. (S)-2-Methylbutanoyl-CoA + Enzyme N6-(dihydrolipoyl)lysine <=> CoA + [Dihydrolipoyllysine-residue (2-methylpropanoyl)transferase] S-(2-methylbutanoyl)dihydrolipoyllysine (R03174, EC 2.3.1.168). Catalysed by 2-oxoisovalerate dehydrogenase E2 component (dihydrolipoyl transacylase): HMPREF9154_0328.
  Links Enzyme N6-(dihydrolipoyl)lysine + 3-Methylbutanoyl-CoA and [Dihydrolipoyllysine-residue (2-methylpropanoyl)transferase] S-(3-methylbutanoyl)dihydrolipoyllysine. 3-Methylbutanoyl-CoA + Enzyme N6-(dihydrolipoyl)lysine <=> CoA + [Dihydrolipoyllysine-residue (2-methylpropanoyl)transferase] S-(3-methylbutanoyl)dihydrolipoyllysine (R04097, EC 2.3.1.168). Catalysed by 2-oxoisovalerate dehydrogenase E2 component (dihydrolipoyl transacylase): HMPREF9154_0328.
  2-Oxoglutarate + Thiamin diphosphate => 3-Carboxy-1-hydroxypropyl-ThPP. 2-Oxoglutarate + Thiamin diphosphate <=> 3-Carboxy-1-hydroxypropyl-ThPP + CO2 (R00621, EC 1.2.4.2). Catalysed by multifunctional 2-oxoglutarate metabolism enzyme: sucA (HMPREF9154_1400).
  3-Carboxy-1-hydroxypropyl-ThPP + Enzyme N6-(lipoyl)lysine <=> [Dihydrolipoyllysine-residue succinyltransferase] S-succinyldihydrolipoyllysine + Thiamin diphosphate (R03316, EC 1.2.4.2). Catalysed by multifunctional 2-oxoglutarate metabolism enzyme: sucA.
  Links Thiamin diphosphate + 3-Methyl-2-oxobutanoic acid and 2-Methyl-1-hydroxypropyl-ThPP. 3-Methyl-2-oxobutanoic acid + Thiamin diphosphate <=> 2-Methyl-1-hydroxypropyl-ThPP + CO2 (R07599, EC 1.2.4.4). Catalysed by 2-oxoisovalerate dehydrogenase E1 component subunit alpha: pdhA (HMPREF9154_0326); 2-oxoisovalerate dehydrogenase E1 component subunit beta: pdhB (HMPREF9154_0327); 2-oxoisovalerate dehydrogenase E1 component: HMPREF9154_0646.
  Links 2-Methyl-1-hydroxypropyl-ThPP + Enzyme N6-(lipoyl)lysine and Thiamin diphosphate + [Dihydrolipoyllysine-residue (2-methylpropanoyl)transferase] S-(2-methylpropanoyl)dihydrolipoyllysine. 2-Methyl-1-hydroxypropyl-ThPP + Enzyme N6-(lipoyl)lysine <=> [Dihydrolipoyllysine-residue (2-methylpropanoyl)transferase] S-(2-methylpropanoyl)dihydrolipoyllysine + Thiamin diphosphate (R07600, EC 1.2.4.4). Catalysed by 2-oxoisovalerate dehydrogenase E1 component subunit alpha: pdhA; 2-oxoisovalerate dehydrogenase E1 component subunit beta: pdhB; 2-oxoisovalerate dehydrogenase E1 component: HMPREF9154_0646.
  Links Thiamin diphosphate + 4-Methyl-2-oxopentanoate and 3-Methyl-1-hydroxybutyl-ThPP. 4-Methyl-2-oxopentanoate + Thiamin diphosphate <=> 3-Methyl-1-hydroxybutyl-ThPP + CO2 (R07601, EC 1.2.4.4). Catalysed by 2-oxoisovalerate dehydrogenase E1 component subunit alpha: pdhA; 2-oxoisovalerate dehydrogenase E1 component subunit beta: pdhB; 2-oxoisovalerate dehydrogenase E1 component: HMPREF9154_0646.
  Links 3-Methyl-1-hydroxybutyl-ThPP + Enzyme N6-(lipoyl)lysine and Thiamin diphosphate + [Dihydrolipoyllysine-residue (2-methylpropanoyl)transferase] S-(3-methylbutanoyl)dihydrolipoyllysine. 3-Methyl-1-hydroxybutyl-ThPP + Enzyme N6-(lipoyl)lysine <=> [Dihydrolipoyllysine-residue (2-methylpropanoyl)transferase] S-(3-methylbutanoyl)dihydrolipoyllysine + Thiamin diphosphate (R07602, EC 1.2.4.4). Catalysed by 2-oxoisovalerate dehydrogenase E1 component subunit alpha: pdhA; 2-oxoisovalerate dehydrogenase E1 component subunit beta: pdhB; 2-oxoisovalerate dehydrogenase E1 component: HMPREF9154_0646.
  Links Thiamin diphosphate + (S)-3-Methyl-2-oxopentanoic acid and 2-Methyl-1-hydroxybutyl-ThPP. (S)-3-Methyl-2-oxopentanoic acid + Thiamin diphosphate <=> 2-Methyl-1-hydroxybutyl-ThPP + CO2 (R07603, EC 1.2.4.4). Catalysed by 2-oxoisovalerate dehydrogenase E1 component subunit alpha: pdhA; 2-oxoisovalerate dehydrogenase E1 component subunit beta: pdhB; 2-oxoisovalerate dehydrogenase E1 component: HMPREF9154_0646.
  Links 2-Methyl-1-hydroxybutyl-ThPP + Enzyme N6-(lipoyl)lysine and Thiamin diphosphate + [Dihydrolipoyllysine-residue (2-methylpropanoyl)transferase] S-(2-methylbutanoyl)dihydrolipoyllysine. 2-Methyl-1-hydroxybutyl-ThPP + Enzyme N6-(lipoyl)lysine <=> [Dihydrolipoyllysine-residue (2-methylpropanoyl)transferase] S-(2-methylbutanoyl)dihydrolipoyllysine + Thiamin diphosphate (R07604, EC 1.2.4.4). Catalysed by 2-oxoisovalerate dehydrogenase E1 component subunit alpha: pdhA; 2-oxoisovalerate dehydrogenase E1 component subunit beta: pdhB; 2-oxoisovalerate dehydrogenase E1 component: HMPREF9154_0646.
  [Dihydrolipoyllysine-residue succinyltransferase] S-succinyldihydrolipoyllysine => Succinyl-CoA + Enzyme N6-(dihydrolipoyl)lysine. Succinyl-CoA + Enzyme N6-(dihydrolipoyl)lysine <=> CoA + [Dihydrolipoyllysine-residue succinyltransferase] S-succinyldihydrolipoyllysine (R02570, EC 2.3.1.61). Catalysed by multifunctional 2-oxoglutarate metabolism enzyme: sucA.
  (R)-Lipoate => Lipoyl-AMP. ATP + (R)-Lipoate <=> Diphosphate + Lipoyl-AMP (R07770, EC 6.3.1.20). Catalysed by lipoate---protein ligase: HMPREF9154_0611.
  Octanoic acid => [Lipoyl-carrier protein E2]-N6-octanoyl-L-lysine. ATP + Octanoic acid + Lipoyl-carrier protein E2 <=> [Lipoyl-carrier protein E2]-N6-octanoyl-L-lysine + AMP + Diphosphate (R12429, EC 6.3.1.20). Catalysed by lipoate---protein ligase: HMPREF9154_0611.
  (R)-Lipoate => Lipoylprotein. ATP + (R)-Lipoate + Glycine cleavage system H <=> Lipoylprotein + AMP + Diphosphate (R12433, EC 6.3.1.20). Catalysed by lipoate---protein ligase: HMPREF9154_0611.
  Dihydrolipoate => Dihydrolipoyl-AMP. ATP + Dihydrolipoate <=> Dihydrolipoyl-AMP + Diphosphate (R12434). Catalysed by lipoate---protein ligase: HMPREF9154_0611.
  (R)-Lipoate => Enzyme N6-(lipoyl)lysine. ATP + (R)-Lipoate + Lipoyl-carrier protein E2 <=> Enzyme N6-(lipoyl)lysine + AMP + Diphosphate (R12449, EC 6.3.1.20). Catalysed by lipoate---protein ligase: HMPREF9154_0611.

[Modules complete in this genome]
  Glycine cleavage system (M00621)
  Pyruvate oxidation, pyruvate => acetyl-CoA (M00307)
  Lipoic acid biosynthesis, plants and bacteria, octanoyl-ACP => dihydrolipoyl-E2/H (M00881)
